N-acetylneuraminate degradation in Prevotella communis

Class: Amino-sugar metabolism. Proteins placed by automatic annotation (unreviewed entries).

Sub-pathway: D-fructose 6-phosphate from N-acetylneuraminate
Step 5 of 5: glucosamine-6-phosphate deaminase (EC 3.5.99.6). Genes: nagB (SAMN04487901_10720, A0A1H0HZW2)
  alpha-D-glucosamine 6-phosphate + H2O = beta-D-fructose 6-phosphate + NH4(+) [RHEA:12172]
